One subsystem of 2026100.4 (emmamglass/Gardnerella_Pangenome), a genome-scale metabolic model of Gardnerella kenyensis: 3 reactions and 3 genes.
The model file names no subsystems; reactions are grouped by the subsystem or pathway that their identifiers have in BiGG, VMH, KEGG or MetaCyc, so a group may be only a fragment of its pathway.
The model names genes by KEGG entries, such as emt:CPZ25_004365. These are probably homologs, not this organism's own genes.

1. 5,10-methylenetetrahydromethanopterin:glycine hydroxymethyltransferase, EC 2.1.2.-, 2.1.2.1
   H4MPT + L-Serine <-> 5,10-Methylenetetrahydromethanopterin + H2O + Glycine  (cytosol)
   Genes: emt:CPZ25_004365

2. carbon-monoxide,water:ferredoxin oxidoreductase, EC 1.2.7.4
   Reducedferredoxin + CO2 + 3 H+ <-> CO + Oxidizedferredoxin + H2O  (cytosol)
   Genes: cthm:CFE_0172

3. Fructose-Bisphosphate Aldolase, Putative, EC 4.1.2.13
   Glycerone-phosphate + Glyceraldehyde3-phosphate <-> D-fructose-1,6-bisphosphate  (cytosol)
   Genes: gva:HMPREF0424_0114

Subsystem: Methane metabolism